A KEGG organism pathway
Organism: Candidatus Saccharimonas aalborgensis (Prokaryotes > Bacteria > Bacteria incertae sedis > Saccharimonas)
The steps and any description are KEGG's general ones. This genome's genes are matched to them by orthology.

Reactions:
Dihydrofolate <=> Tetrahydrofolate. Tetrahydrofolate + NAD+ <=> Dihydrofolate + NADH + H+ (R00936, EC 1.5.1.3). Catalysed by dihydrofolate reductase: L336_0949.
Dihydrofolate <=> Tetrahydrofolate. Tetrahydrofolate + NADP+ <=> Dihydrofolate + NADPH + H+ (R00939, EC 1.5.1.3). Catalysed by dihydrofolate reductase: L336_0949.
Dihydrofolate <=> Folate. Dihydrofolate + NAD+ <=> Folate + NADH + H+ (R02235, EC 1.5.1.3). Catalysed by dihydrofolate reductase: L336_0949.
Folate => Tetrahydrofolate. Tetrahydrofolate + 2 NAD+ <=> Folate + 2 NADH + 2 H+ (R00937, EC 1.5.1.3). Catalysed by dihydrofolate reductase: L336_0949.
Folate => Tetrahydrofolate. Tetrahydrofolate + 2 NADP+ <=> Folate + 2 NADPH + 2 H+ (R00940, EC 1.5.1.3). Catalysed by dihydrofolate reductase: L336_0949.
Dihydrofolate <=> Folate. Dihydrofolate + NADP+ <=> Folate + NADPH + H+ (R02236, EC 1.5.1.3). Catalysed by dihydrofolate reductase: L336_0949.
7,8-Dihydrobiopterin => Tetrahydrobiopterin. Tetrahydrobiopterin + NADP+ <=> 7,8-Dihydrobiopterin + NADPH + H+ (R11765, EC 1.5.1.3). Catalysed by dihydrofolate reductase: L336_0949.

Name of this pathway: Folate biosynthesis - Candidatus Saccharimonas aalborgensis
KEGG pathway saal00790
Class: Metabolism > Metabolism of cofactors and vitamins
